Protein homeostasis > proteolysis > protease inhibitor activities > Serpin protease inhibitor
Chenopodium quinoa, MapMan bin assignment (MapMan store resource 546)

Identifier: 19.4.6.1
Parent bin: Protein homeostasis > proteolysis > protease inhibitor activities

Genes assigned to this bin (16):
aur62037053-ra, aur62029111-ra, aur62016489-ra, aur62029112-ra, aur62031370-ra, aur62008742-ra, aur62029108-ra, aur62029109-ra, aur62006281-ra, aur62016490-ra, aur62015009-ra, aur62016488-ra, aur62032300-ra, aur62029113-ra, aur62029107-ra, aur62033884-ra
